Organism: Escherichia coli O83:H1 str. NRG 857C. Proteins placed by automatic annotation (unreviewed entries).

Sub-pathway: acetyl-CoA from acetate
Step 1 of 2: acetate kinase (EC 2.7.2.1). Genes: ackA (NRG857_11630, A0A0H3EKX1)
  acetate + ATP = acetyl phosphate + ADP [RHEA:11352]
Step 2 of 2: phosphate acetyltransferase (EC 2.3.1.8). Genes: NRG857_11635 (A0A0H3EMK0)
  acetyl-CoA + phosphate = acetyl phosphate + CoA [RHEA:19521]

Pathway: acetyl-CoA biosynthesis (metabolic intermediate biosynthesis) in Escherichia coli O83:H1 str. NRG 857C.
